Reactions with no subsystem in Proteus vulgaris MGYG HGUT 02516
Subsystem of AGORA2 Proteus vulgaris MGYG HGUT 02516, a genome-scale metabolic model of Proteus vulgaris MGYG HGUT 02516, version 2.01. It holds 1 reaction.

1. bio1
   0.0030965 10-Formyltetrahydrofolate + 0.0030965 2-Demethylmenaquinone 8 + 0.0030965 5-Methyltetrahydrofolate + 0.0030965 acyl carrier protein + 0.025011 Peptidoglycan polymer (n subunits) + 0.0030965 Adenosylcobalamin + 0.42793 L-alanine + 0.0030965 S-Adenosyl-L-methionine + 0.2467 L-arginine + 0.20083 L-asparagine + 0.20083 L-aspartate + 40.1102 ATP + 0.0030965 calcium(2+) + 0.0030965 Chloride + 0.010648 cardiolipin (tetraoctadecanoyl, n-C18:0) + 0.010648 cardiolipin (14-methyl-hexadecanoyl, anteiso-C17) + 0.010648 cardiolipin (15-methyl-hexadecanoyl, iso-C17) + 0.0030965 CoA + 0.0030965 Co2+ + 0.025011 core oligosaccharide lipid A + 0.084104 CTP + 0.0030965 Cu2+ + 0.076147 L-cysteine + 0.019935 dATP + 0.012111 dCTP + 0.012111 dGTP + DNA replication + 0.02504 dTDP-L-rhamnose + 0.019935 dTTP + 0.0030965 FAD + 0.0030965 Fe2+ + 0.0030965 Fe3+ + 0.21909 L-glutamine + 0.21909 L-glutamate + 0.50987 Glycine + 0.0030965 Reduced glutathione + 0.13541 GTP + 35.5403 H2O + 0.079264 L-histidine + 0.2418 L-isoleucine + 0.0030965 potassium + 0.02504 KDO(2)-lipid IV(A) with laurate + 0.37539 L-leucine + 0.28544 L-lysine + 0.1278 L-methionine + 0.0030965 magnesium + 0.0030965 Mn2+ + 0.0030965 Menaquinone 8 + 0.0030965 NAD+ + 0.0030965 NADP+ + 0.010648 phosphatidylethanolamine (dioctadecanoyl, n-C18:0) + 0.010648 Phosphatidylethanolamine (14-methyl-hexadecanoyl, anteiso-C17) + 0.010648 Phosphatidylethanolamine (15-methyl-hexadecanoyl, iso-C17) + 0.010648 Phosphatidylglycerol (dioctadecanoyl, n-C18:0) + 0.010648 Phosphatidylglycerol (14-methyl-hexadecanoyl, anteiso-C17) + 0.010648 Phosphatidylglycerol (15-methyl-hexadecanoyl, iso-C17) + 0.15452 L-phenylalanine + 0.0030965 Protoheme + 0.18435 L-proline + Protein biosynthesis + 0.0030965 Putrescine + 0.0030965 Pyridoxal 5-phosphate + 0.0030965 Ubiquinone-8 + 0.0030965 Riboflavin + RNA transcription + 0.17946 L-serine + 0.0030965 Siroheme + 0.0030965 sulfate + 0.0030965 Spermidine + 0.0030965 5,6,7,8-Tetrahydrofolate + 0.0030965 Thiamine diphosphate + 0.21107 L-threonine + 0.047202 L-tryptophan + 0.12068 L-tyrosine + 0.025011 Undecaprenyl diphosphate + 0.090832 UTP + 0.35223 L-valine + 0.0030965 Zinc → 0.025011 Peptidoglycan polymer (n-1 subunits) + 40 ADP + 0.0030965 apoprotein + Produced biomass + 0.0030965 Cobinamide + 0.0030965 5,6-Dimethylbenzimidazole + 40 H+ + 39.9969 phosphate + 0.48461 Diphosphate  (cytoplasm)